Valine, leucine and isoleucine degradation in unclassified Muribaculaceae (metagenomic species pangenome msp_1130)
Subsystem of Gut microbiome atlas model msp_1130, a genome-scale metabolic model of unclassified Muribaculaceae (metagenomic species pangenome msp_1130). It holds 5 reactions.
The model file names no subsystems; reactions are grouped by the subsystem or pathway that their identifiers have in BiGG, VMH, KEGG or MetaCyc, so a group may be only a fragment of its pathway.

reaction | equation | compartment | EC | gene rule | PMID
(R)-2-Methyl-3-oxopropanoyl-CoA CoA-carbonylmutase | L-methylmalonyl-CoA <-> Succinyl-CoA | cytosol | 5.4.99.2 | - | -
L-Leucine:2-oxoglutarate aminotransferase | 2-Oxoglutarate + L-Leucine <-> L-Glutamate + 4MOP | cytosol | 2.6.1.42, 2.6.1.6, 2.6.1.67 | - | -
L-Valine:2-oxoglutarate aminotransferase | 2-Oxoglutarate + L-Valine <-> L-Glutamate + 3-Methyl-2-oxobutanoate | cytosol | 2.6.1.42, 2.6.1.6 | - | -
L-Isoleucine:2-oxoglutarate aminotransferase | 2-Oxoglutarate + L-Isoleucine <-> L-Glutamate + 3MOP | cytosol | 2.6.1.42 | - | -
Propanoyl-CoA:carbon-dioxide ligase (ADP-forming) | ATP + Propionyl-CoA + H2CO3 -> ADP + Phosphate + H+ + D-methylmalonyl-CoA | cytosol | 6.4.1.3 | - | -